# Protein processing in endoplasmic reticulum - Verrucosispora sp. NA02020
KEGG pathway ver04141
Organism: Verrucosispora sp. NA02020 (Prokaryotes > Bacteria > Actinomycetota > Micromonospora)
The steps and any description are KEGG's general ones. This genome's genes are matched to them by orthology.
Class: Genetic Information Processing > Folding, sorting and degradation

## Genes
* HUT12_00155: HSP90 family protein [K04079]
* htpG (HUT12_18965): molecular chaperone HtpG [K04079]
* HUT12_02880: Hsp20/alpha crystallin family protein [K13993]
* HUT12_18010: Hsp20/alpha crystallin family protein [K13993]
